Organism: Sulfurisphaera ohwakuensis. Proteins placed by automatic annotation (unreviewed entries).

Sub-pathway: chorismate from D-erythrose 4-phosphate and phosphoenolpyruvate
Step 2 of 7: 3-dehydroquinate synthase (EC 4.2.3.4). Genes: aroB (D1869_12495, A0A650CJF4)
  7-phospho-2-dehydro-3-deoxy-D-arabino-heptonate = 3-dehydroquinate + phosphate [RHEA:21968]
Step 3 of 7: 3-dehydroquinate dehydratase (EC 4.2.1.10). Genes: aroD (D1869_12520, A0A650CJK6)
  3-dehydroquinate = 3-dehydroshikimate + H2O [RHEA:21096]
Step 4 of 7: shikimate dehydrogenase (NADP(+)) (EC 1.1.1.25). Genes: aroE (D1869_12500, A0A650CJ67)
  shikimate + NADP(+) = 3-dehydroshikimate + NADPH + H(+) [RHEA:17737]
Step 5 of 7: shikimate kinase (EC 2.7.1.71). Genes: aroK (D1869_12510, A0A650CJD1)
  shikimate + ATP = 3-phosphoshikimate + ADP + H(+) [RHEA:13121]
Step 6 of 7: 3-phosphoshikimate 1-carboxyvinyltransferase (EC 2.5.1.19). Genes: aroA (D1869_12515, A0A650CKA6)
  3-phosphoshikimate + phosphoenolpyruvate = 5-O-(1-carboxyvinyl)-3-phosphoshikimate + phosphate [RHEA:21256]
Step 7 of 7: chorismate synthase (EC 4.2.3.5). Genes: aroC (D1869_12505, A0A650CJP4)
  5-O-(1-carboxyvinyl)-3-phosphoshikimate = chorismate + phosphate [RHEA:21020]

Pathway: chorismate biosynthesis (metabolic intermediate biosynthesis) in Sulfurisphaera ohwakuensis.
